FAD biosynthesis in Leptospira meyeri

Class: Cofactor biosynthesis. Proteins placed by automatic annotation (unreviewed entries).

Sub-pathway: FAD from FMN
Step 1 of 1: FAD synthase (EC 2.7.7.2); riboflavin kinase (EC 2.7.1.26). Genes: CLV96_2647 (A0A4R8N177)
  FMN + ATP + H(+) = FAD + diphosphate [RHEA:17237]
  riboflavin + ATP = FMN + ADP + H(+) [RHEA:14357]
